Glutathione biosynthesis in Caenorhabditis remanei

Class: Sulfur metabolism. Proteins placed by automatic annotation (unreviewed entries).

Sub-pathway: glutathione from L-cysteine and L-glutamate
Step 1 of 2: glutamate--cysteine ligase (EC 6.3.2.2). Genes: Cre-gcs-1 (CRE_02302, E3LG56), FL82_05551 (A0A261AZC1)
  L-cysteine + L-glutamate + ATP = gamma-L-glutamyl-L-cysteine + ADP + phosphate + H(+) [RHEA:13285]
Step 2 of 2: glutathione synthase (EC 6.3.2.3). Genes: CRE_02056 (E3LH27), FL82_05905 (A0A261AW41)
  gamma-L-glutamyl-L-cysteine + glycine + ATP = glutathione + ADP + phosphate + H(+) [RHEA:13557]

Not placed at a step:
Other members. Genes: CRE_23999 (E3MGE5), FL82_12760 (A0A260YNC3)
